Ligand: HSPA4
Organism: Callithrix jacchus

Receptors in cell-cell communication lists:
1. LRP1: listed by ConnectomeDB2025; inferred from the human pair; PMID 27925208
2. TLR4: listed by ConnectomeDB2025; inferred from the human pair; PMID 27925208